Gut microbiome atlas model msp_1596: Porphyrin and chlorophyll metabolism
Organism: unclassified Libanicoccus (metagenomic species pangenome msp_1596)
5 reactions.
The model file names no subsystems; reactions are grouped by the subsystem or pathway that their identifiers have in BiGG, VMH, KEGG or MetaCyc, so a group may be only a fragment of its pathway.

reaction | equation | compartment | EC | gene rule | PMID
5-Aminolevulinate hydro-lyase(adding 5-aminolevulinate and | 2 5-Aminolevulinate → 2 H2O + H+ + Porphobilinogen | cytosol | 4.2.1.24 | - | -
Porphobilinogen ammonia-lyase (polymerizing) | H2O + 4 Porphobilinogen → 4 NH3 + Hydroxymethylbilane | cytosol | 2.5.1.61, 4.3.1.8 | - | -
Hydroxymethylbilane hydro-lyase(cyclizing) | Hydroxymethylbilane ⇌ H2O + UroporphyrinogenIII | cytosol | 4.2.1.75 | - | -
L-Glutamate:tRNA(Glu) ligase (AMP-forming) | ATP + L-Glutamate + H+ + tRNA-Glu → PPi + AMP + L-Glutamyl-tRNA-Glu | cytosol | 6.1.1.17, 6.1.1.24 | - | -
cobaltochelatase | H2O + ATP + Co2+ + Hydrogenobyrinate diamide ⇌ ADP + Phosphate + 2 H+ + Cob(II)yrinate diamide | cytosol | 6.6.1.2 | - | -